Organism: Salvia miltiorrhiza Bunge
Source: RedsageCyc enzyme list, placed on PMN pathways by enzyme name (computationally predicted pathway/genome database)

Steps:
1. S-adenosyl-L-methionine + (indol-3-yl)acetate => methyl (indol-3-yl)acetate + S-adenosyl-L-homocysteine (EC 2.1.1.278)
   enzyme: indole-3-acetate carboxyl methyltransferase, encoded by SMIL_00007772, SMIL_00021640, SMIL_00010992
   follows step 2
2. methyl (indol-3-yl)acetate + H2O => (indol-3-yl)acetate + methanol (EC 3.1.1.1)
   enzyme: carboxylesterase, encoded by SMIL_00009744, SMIL_00018920, SMIL_00027051, SMIL_00020723, SMIL_00019219, SMIL_00009950, SMIL_00009951, SMIL_00000609, SMIL_00025813, SMIL_00014396, SMIL_00008368, SMIL_00027927, SMIL_00005025, SMIL_00009093, SMIL_00008250, SMIL_00024141, SMIL_00005171, SMIL_00003278, SMIL_00026911, SMIL_00026837, SMIL_00015996, SMIL_00024383, SMIL_00004433, SMIL_00022359, SMIL_00012175, SMIL_00020923, SMIL_00011116, SMIL_00011117, SMIL_00011118, SMIL_00022436, SMIL_00013963, SMIL_00013964, SMIL_00000727, SMIL_00021657, SMIL_00005082, SMIL_00007090, SMIL_00007091, SMIL_00018491, SMIL_00018492, SMIL_00023671, SMIL_00009433, SMIL_00009435, SMIL_00014681, SMIL_00026560, SMIL_00011449, SMIL_00011450, SMIL_00013550, SMIL_00013551, SMIL_00014693, SMIL_00003667, SMIL_00027736, SMIL_00022571, SMIL_00030223, SMIL_00018504, SMIL_00020259, SMIL_00013173
   enzyme: Carboxylesterase, encoded by SMIL_00028176, SMIL_00001900, SMIL_00028008, SMIL_00020042, SMIL_00003032, SMIL_00013100, SMIL_00007683, SMIL_00014490, SMIL_00016646, SMIL_00017003, SMIL_00017004, SMIL_00027070, SMIL_00027071

Genes (72): SMIL_00007772, SMIL_00021640, SMIL_00010992, SMIL_00009744, SMIL_00018920, SMIL_00028176, SMIL_00027051, SMIL_00020723, SMIL_00019219, SMIL_00009950, SMIL_00009951, SMIL_00000609, SMIL_00025813, SMIL_00014396, SMIL_00008368, SMIL_00027927, SMIL_00001900, SMIL_00005025, SMIL_00009093, SMIL_00008250, SMIL_00024141, SMIL_00005171, SMIL_00003278, SMIL_00028008, SMIL_00026911, SMIL_00026837, SMIL_00020042, SMIL_00015996, SMIL_00003032, SMIL_00024383, SMIL_00013100, SMIL_00004433, SMIL_00022359, SMIL_00012175, SMIL_00020923, SMIL_00007683, SMIL_00011116, SMIL_00011117, SMIL_00011118, SMIL_00022436, SMIL_00013963, SMIL_00013964, SMIL_00000727, SMIL_00021657, SMIL_00005082, SMIL_00007090, SMIL_00007091, SMIL_00018491, SMIL_00018492, SMIL_00023671, SMIL_00009433, SMIL_00009435, SMIL_00014490, SMIL_00014681, SMIL_00016646, SMIL_00026560, SMIL_00011449, SMIL_00011450, SMIL_00013550, SMIL_00013551, SMIL_00014693, SMIL_00003667, SMIL_00017003, SMIL_00017004, SMIL_00027736, SMIL_00022571, SMIL_00030223, SMIL_00027070, SMIL_00027071, SMIL_00018504, SMIL_00020259, SMIL_00013173

The pathway described above is: methyl indole-3-acetate interconversion

Identifier: PWY0A-6303
Synonyms: MeIAA interconversion; Methyl IAA biosynthesis; MeIAA biosynthesis
Pathway class: Auxin Biosynthesis
Linked pathways: (indol-3-yl)acetate -> indole-3-acetate biosynthesis II
Evidence in the reference record: experimental
References: PMID 16169896, 18467465, 19369216

Summary (from the reference record of this pathway):
Indole-3-acetic acid (IAA) is an abundant form of the potent phytohormone auxin. It affects many aspects of plant growth and development and also participates in responses to biotic and abiotic stimuli [PMID 15749753, 18541211]. IAA can be conjugated to a number of small molecules, including sugars and amino acids and it can be modified with additional functional groups, including a methyl group. All of these additions, including methylation, can affect the biological activity and biochemical properties of this important hormone [PMID 15749753]. The biological relevance of methyl IAA (MeIAA) is still under investigation. The addition of a methyl group to IAA converts it from an acid to a nonpolar compound and should enable it to cross membranes more easily. [PMID 18467465]. Some experiments suggest that MeIAA is an inactive form of IAA [PMID 18467465]. On the other hand, several studies have shown that the exogenous application of MeIAA can cause auxin-like phenotypic changes in plants, and, in some cases, the phenotypes are even stronger than when IAA is applied directly [PMID 16169896, 17926040]. Therefore, if MeIAA is inactive, this suggests that plants must have adequate levels of MeIAA methylesterase activity to convert exogenously applied MeIAA to IAA. Endogenous MeIAA, like methyl salicylate [PMID 17916738], may be a transport form of the hormone that is moved from its site of production to a site of auxin activity and then transformed into active IAA by methylesterases [PMID 18467465]. MeIAA is difficult to detect in plants [PMID 16169896, 18467465], and this compound only accumulates at very low levels in Arabidopsis [PMID 18367217] however it has been observed in a number of plant species (catalogued in KNApSAcK). In addition, the phenotypic effects caused by changes the levels of IAMT or MES activity in plants argue that this pathway is important for normal plant growth and development [PMID 16169896, 18467465]. Additional work will be needed to clarify the biological role of MeIAA and to identify the taxonomic distribution of this pathway that can reversibly methylate an important regulator of plant growth, development, and environmental response. Please note: Neither MeIAA nor MeIAA methylesterase activity have been experimentally verified in Populus trichocarpa or Picea glauca even though both have active IAA methyltransferases [PMID 17499822, 19369216]. However, it seems likely that the back reaction occurs. Notably, Populus trichocarpa and other Picea species do have predicted proteins with high similarity to the MeIAA methylesterase from Arabidopsis.
